MapMan bin: Secondary metabolism > terpenoids > carotenoid biosynthesis > carotenes
Species: Marchantia polymorpha
Database: MapMan bin assignment (PLAZA 5.0)
Identifier: 9.1.6.1
Parent bin: Secondary metabolism > terpenoids > carotenoid biosynthesis
Child terms with annotated genes: Secondary metabolism > terpenoids > carotenoid biosynthesis > carotenes > phytoene synthase (PSY) (1); Secondary metabolism > terpenoids > carotenoid biosynthesis > carotenes > phytoene desaturase (PDS) (1); Secondary metabolism > terpenoids > carotenoid biosynthesis > carotenes > zeta-carotene isomerase (Z-ISO) (2); Secondary metabolism > terpenoids > carotenoid biosynthesis > carotenes > zeta-carotene desaturase (ZDS) (1); Secondary metabolism > terpenoids > carotenoid biosynthesis > carotenes > lycopene epsilon cyclase (LCY-e) (1); Secondary metabolism > terpenoids > carotenoid biosynthesis > carotenes > lycopene beta cyclase (LCY-b) (1); Secondary metabolism > terpenoids > carotenoid biosynthesis > carotenes > carotenoid isomerase (CrtISO) (1)

Secondary metabolism > terpenoids > carotenoid biosynthesis > carotenes > phytoene synthase (PSY) (1):
Mapoly0040s0104

Secondary metabolism > terpenoids > carotenoid biosynthesis > carotenes > phytoene desaturase (PDS) (1):
- Mapoly0108s0060

Secondary metabolism > terpenoids > carotenoid biosynthesis > carotenes > zeta-carotene isomerase (Z-ISO) (2):
Mapoly0040s0091, Mapoly0040s0092

Secondary metabolism > terpenoids > carotenoid biosynthesis > carotenes > zeta-carotene desaturase (ZDS) (1):
Mapoly0032s0099

Secondary metabolism > terpenoids > carotenoid biosynthesis > carotenes > lycopene epsilon cyclase (LCY-e) (1):
- Mapoly0057s0089

Secondary metabolism > terpenoids > carotenoid biosynthesis > carotenes > lycopene beta cyclase (LCY-b) (1):
Mapoly0057s0029

Secondary metabolism > terpenoids > carotenoid biosynthesis > carotenes > carotenoid isomerase (CrtISO) (1):
Mapoly0010s0015
